Organism: Homo sapiens

Predicted complexes listed under this subunit:
1. GMPR, [this subunit] [hu.MAP2]
2. [this subunit], DUS3L [hu.MAP3]
3. [this subunit], DUS3L, CZIB [hu.MAP]
4. PDXK, FAH, [this subunit], PGM2 [hu.MAP2]
5. [this subunit], CBR4, HSD17B8, MOCOS [hu.MAP2]
6. PDLIM1, GATC, [this subunit], PNPT1 [Havugimana2012]
7. GATC, [this subunit], HSP90AA4P, PALLD [Havugimana2012]

Subunit: SARS1